Organism: Geodermatophilus dictyosporus. Proteins placed by automatic annotation (unreviewed entries).

Sub-pathway: iminoaspartate from L-aspartate (oxidase route)
Step 1 of 1: L-aspartate oxidase (EC 1.4.3.16). Genes: SAMN05660464_2398 (A0A1I5NA60)
  L-aspartate + O2 = iminosuccinate + H2O2 [RHEA:25876]

Sub-pathway: nicotinate D-ribonucleotide from nicotinate
Step 1 of 1: nicotinate phosphoribosyltransferase (EC 6.3.4.21). Genes: SAMN05660464_3565 (A0A1I5RIR6)
  5-phospho-alpha-D-ribose 1-diphosphate + nicotinate + ATP + H2O = nicotinate beta-D-ribonucleotide + ADP + phosphate + diphosphate [RHEA:36163]

Sub-pathway: quinolinate from L-kynurenine
Step 2 of 3: kynureninase (EC 3.7.1.3). Genes: kynU (SAMN05660464_3720, A0A1I5RU31)
  3-hydroxy-L-kynurenine + H2O = 3-hydroxyanthranilate + L-alanine + H(+) [RHEA:25143]
  L-kynurenine + H2O = anthranilate + L-alanine + H(+) [RHEA:16813]

Sub-pathway: nicotinate D-ribonucleotide from quinolinate
Step 1 of 1: nicotinate-nucleotide diphosphorylase (carboxylating) (EC 2.4.2.19). Genes: SAMN05660464_2399 (A0A1I5NAR6)
  nicotinate beta-D-ribonucleotide + CO2 + diphosphate = quinolinate + 5-phospho-alpha-D-ribose 1-diphosphate + 2 H(+) [RHEA:12733]

Sub-pathway: deamido-NAD(+) from nicotinate D-ribonucleotide
Step 1 of 1: nicotinate-nucleotide adenylyltransferase (EC 2.7.7.18). Genes: nadD (SAMN05660464_4116, A0A1I5SXJ1)
  nicotinate beta-D-ribonucleotide + ATP + H(+) = deamido-NAD(+) + diphosphate [RHEA:22860]

Sub-pathway: NAD(+) from deamido-NAD(+) (L-Gln route)
Step 1 of 1: NAD(+) synthase (glutamine-hydrolyzing) (EC 6.3.5.1). Genes: nadE (SAMN05660464_2793, A0A1I5PEP0)
  deamido-NAD(+) + L-glutamine + ATP + H2O = L-glutamate + AMP + diphosphate + NAD(+) + H(+) [RHEA:24384]

Not placed at a step:
Other members. Genes: SAMN05660464_2748 (A0A1I5PDR9)

Pathway: NAD(+) biosynthesis (cofactor biosynthesis) in Geodermatophilus dictyosporus.
